Coenzyme metabolism > NAD/NADP biosynthesis > NAD homeostasis
Populus trichocarpa, MapMan bin assignment (PLAZA 5.0)

Identifier: 7.9.6
Parent bin: Coenzyme metabolism > NAD/NADP biosynthesis
Child terms with annotated genes: Coenzyme metabolism > NAD/NADP biosynthesis > NAD homeostasis > nicotinate N-methyltransferase (1)

Coenzyme metabolism > NAD/NADP biosynthesis > NAD homeostasis > nicotinate N-methyltransferase (1):
LOC18100111
